G13 signaling
Gallus gallus pathway, WikiPathways WP524
This pathway was inferred from Homo sapiens pathway WP524.gpml (WP524_r141731) with a 84.0% conversion rate.
Classified as: G protein mediated signaling pathway; G protein mediated signaling pathway via Galpha12/Galpha13 family

The G13 subunit is an alpha unit of heterotrimeric G proteins that regulates cell processes through the use of guanine nucleotide exchange factors. G13 regulates actin cytoskeletal remodeling in cells and is essential for receptor tyrosine kinase-induced migration of fibroblast and endothelial cells.

Source: Wikipedia

Proteins on this pathway have targeted assays available via the CPTAC Assay Portal

How the pathway is wired:
- GNA13 leads to ARHGEF1
- ARHGEF1 leads to RHOA
- RHOA leads to RTKN:PKN1:RHPN2:MYBPHL:CIT:ROCK1:ROCK2 complex
- RHOA leads to DIAPH1 + PIP4K2A
- RHOA leads to Activated Rho A (with PIK3R2)
- RTKN:PKN1:RHPN2:MYBPHL:CIT:ROCK1:ROCK2 complex leads to Contraction & Actin-Myosin Interaction, Focal Adhesion Stress Fiber Contraction (with (PPP1CB, MYL1); dashed line)
- DIAPH1 leads to PFN1 (dashed line)
- PFN1 leads to Actin Polymerization (dashed line)
- Activated Rho A leads to (ARHGDIB, ARHGDIG)
- (ARHGDIB, ARHGDIG) leads to CDC42
- CDC42 leads to TNK2
- CDC42 leads to (WASL, WAS)
- CDC42 leads to IQGAP2:IQGAP1:PIK3CD:PIK3CB:PAK3:MAP3K4:PIK3CA:RPS6KB1 complex
- CIT leads to Cytokinesis (dashed line)
- PIP4K2A leads to Actin Polymerization (dashed line)
- CYFIP1 leads to Membrane Ruffling (dashed line)
- SH3RF1 leads to MAPK10
- MAPK10 leads to Anti-Apoptotic
- ARHGDIG leads to RAC1
- RAC1 leads to (CYFIP1, SH3RF1, PIP4K2A)
- RAC1 leads to LIMK1 (dashed line)
- RAC1 leads to IQGAP2:IQGAP1:PIK3CD:PIK3CB:PAK3:MAP3K4:PIK3CA:RPS6KB1 complex
- LIMK1 leads to CFL1
- WAS leads to CALM1
- CALM1 leads to Actin Polymerization Filopodia Formation (dashed line)
- PAK3 leads to Stress Fiber Disappearance (dashed line)
- (CFL2, CFL1) inhibits Disassembly of Actin (dashed line)
- IQGAP2 leads to Actin Reorganization Cell-Cell Adhesion

Members (35): RTKN, PKN1, CFL2, RHPN2, RHOA, ARHGEF1, CYFIP1, GNA13, IQGAP2, IQGAP1, PIK3CD, ARHGDIB, PIK3CB, SH3RF1, LIMK1, MYBPHL, RAC1, TNK2, PAK3, PIP4K2A, MAPK10, CALM1, WASL, PIK3R2, PPP1CB, WAS, MAP3K4, MYL1, CIT, ARHGDIG, ROCK1, PIK3CA, CDC42, RPS6KB1, ROCK2

References:
- Neves SR et al. (2002) G protein pathways. Science. PMID 12040175